Glutathione metabolism in Ferrimonas sediminicola

Class: Sulfur metabolism. Proteins placed by automatic annotation (unreviewed entries).

Member: glutathione gamma-glutamate hydrolase (EC 3.4.19.13); gamma-glutamyltransferase (EC 2.3.2.2). Genes: ggt (FCL40_17230, A0A4V5NUK8)
  glutathione + H2O = L-cysteinylglycine + L-glutamate [RHEA:28807]
  an N-terminal (5-L-glutamyl)-[peptide] + an alpha-amino acid = 5-L-glutamyl amino acid + an N-terminal L-alpha-aminoacyl-[peptide] [RHEA:23904]
  an S-substituted glutathione + H2O = an S-substituted L-cysteinylglycine + L-glutamate [RHEA:59468]
Member: glutathione gamma-glutamate hydrolase (EC 3.4.19.13); gamma-glutamyltransferase (EC 2.3.2.2). Genes: ggt (FCL40_11785, A0A4U1BE20)
  an S-substituted glutathione + H2O = an S-substituted L-cysteinylglycine + L-glutamate [RHEA:59468]
  an N-terminal (5-L-glutamyl)-[peptide] + an alpha-amino acid = 5-L-glutamyl amino acid + an N-terminal L-alpha-aminoacyl-[peptide] [RHEA:23904]
  glutathione + H2O = L-cysteinylglycine + L-glutamate [RHEA:28807]
